FMN biosynthesis in Pseudomonas lini

Class: Cofactor biosynthesis. Proteins placed by automatic annotation (unreviewed entries).

Sub-pathway: FMN from riboflavin (ATP route)
Step 1 of 1: riboflavin kinase (EC 2.7.1.26); FAD synthase (EC 2.7.7.2). Genes: SAMN04490191_1947 (A0A0J6H0J6)
  riboflavin + ATP = FMN + ADP + H(+) [RHEA:14357]
  FMN + ATP + H(+) = FAD + diphosphate [RHEA:17237]
